GPR40 role in insulin secretion
Organism: Canis familiaris. WikiPathways WP3958.
This pathway was inferred from Homo sapiens pathway WP3958.gpml (WP3958_r140057) with a 87.0% conversion rate.
Classified as: type B pancreatic cell; insulin secretion pathway; signaling pathway; G protein mediated signaling pathway

G-protein-coupled receptor GPR40 (also known as Free fatty acid receptor 1, FFAR1) is a seven trans-membrane domain receptor which is predominantly expressed in pancreatic beta cells. It plays an essential role in fatty acid amplification of glucose-induced insulin secretion. GPR40 agonists are in second phase of preclinical trials for treatment of diabetes because of their role in improved glucose control. 
 
Binding of free fatty acids to GPR40 initiates a downstream signaling cascade which involves activation of a transducer protein, guanine nucleotide-binding protein subunit alpha-11 (GNA11). Next, phospholipase C (PLC) hormone is activated.  This hydrolyzes membrane phospholipids such as phosphatidylinositol-4-5-biphosphate into second messenger molecules inositol-1-4-5-triphosphate (IP3) and diacylglycerol (DAG). 

IP3 initiates calcium efflux from endoplasmic reticulum and increase intracellular calcium concentration.  Increased intracellular calcium concentration is involved in activating the insulin exocytosis machinery. DAG on the other hand activates PKD1. PKD1 initiates F-actin remodeling and supports the second phase of insulin exocytosis.

How the pathway is wired (the order is not curated; it follows the arrows of the diagram):
1. (GNA11, FFAR1) -> (PLCH1, PLCD3, PLCG2, PLCD1, PLCZ1, PLCB1, PLCE1, PLCL1, PLCB2, PLCB3, PLCG1) (PMID 24051395, 23631851)
2. (PLCH1, PLCD3, PLCG2, PLCD1, PLCZ1, PLCB1, PLCE1, PLCL1, PLCB2, PLCB3, PLCG1) -> DAG (PMID 24051395, 23631851)
3. (PLCH1, PLCD3, PLCG2, PLCD1, PLCZ1, PLCB1, PLCE1, PLCL1, PLCB2, PLCB3, PLCG1) -> Inositol 3-phosphate (PMID 24051395, 23631851)
4. DAG -> PKD1 (PMID 24051395, 23631851)
5. PKD1 -> Unknown target genes (PMID 24051395, 23631851)
6. Unknown target genes -> F-actin remodeling enables insulin exocytosis (PMID 24051395, 23631851)
7. Inositol 3-phosphate -> ITPR3 [endoplasmic reticulum] (PMID 24051395, 23631851)
8. ITPR3 [endoplasmic reticulum] -> Ca²⁺ [endoplasmic reticulum] (PMID 24051395, 23631851)
9. Ca²⁺ [endoplasmic reticulum] -> Insulin exocytosis (PMID 24051395, 23631851)

Members (15): PLCH1, PLCD3, PLCG2, PKD1, ITPR3, PLCD1, PLCZ1, PLCB1, GNA11, PLCE1, PLCL1, PLCB2, PLCB3, FFAR1, PLCG1

Compounds: Inositol 3-phosphate, DAG, Ca²⁺

Diagram labels: Pancreatic beta cell; Phospholipase C; Insulin containing vesicle; F-actin filaments; Endoplasmic reticulum
References:
- Mancini AD et al. (2013) The fatty acid receptor FFA1/GPR40 a decade later: how much do we know? Mancini AD1, Poitout V. . PMID 23631851
- Poitout V et al. (2013) Modulating GPR40: therapeutic promise and potential in diabetes . PMID 24051395